MapMan bin: RNA biosynthesis > RNA polymerase II-dependent transcription > transcription elongation > PAF1C transcription initiation and elongation complex > component VIP3/SKI8
Species: Oryza sativa Kitaake
Database: MapMan bin assignment (PLAZA 5.0)
Identifier: 15.3.5.1.6
Parent bin: RNA biosynthesis > RNA polymerase II-dependent transcription > transcription elongation > PAF1C transcription initiation and elongation complex

Genes assigned to this bin (1):
- OsKitaake11g222100
